AGORA2 Enterococcus faecalis ERR2221203: Vitamin B6 metabolism
Organism: Enterococcus faecalis ERR2221203
3 reactions and 3 genes.

- H2O + O-Phospho-4-hydroxy-L-threonine → 4-Hydroxy-L-threonine + phosphate in the cytosol. 4-Hydroxy-L-threonine synthase (EC 4.2.3.1), encoded by ERR2221203.contigs.RAST.CDS.1960. MetaNetX MNXR239.
- D-Erythrose 4-phosphate + H2O + NAD+ ⇌ 4-Phospho-D-erythronate + 2 H+ + NADH in the cytosol. Erythrose 4-phosphate dehydrogenase (EC 1.2.1.72), encoded by ERR2221203.contigs.RAST.CDS.2792 or ERR2221203.contigs.RAST.CDS.494. MetaNetX MNXR1822.
- ATP + Pyridoxal → ADP + H+ + Pyridoxal 5-phosphate in the cytosol. Pyridoxal Kinase (EC 2.7.1.35), no gene assigned. Rhea 10227; KEGG R00174; MetaNetX MNXR103361.